A KEGG organism pathway
Organism: Robertmurraya phoenicis (Prokaryotes > Bacteria > Bacilli > Robertmurraya)
The steps and any description are KEGG's general ones. This genome's genes are matched to them by orthology.
Only part of this genome's gene assignments is listed here.

## Reactions
2-C-Methyl-D-erythritol 2,4-cyclodiphosphate => 1-Hydroxy-2-methyl-2-butenyl 4-diphosphate. 2-C-Methyl-D-erythritol 2,4-cyclodiphosphate + 2 Reduced ferredoxin <=> 1-Hydroxy-2-methyl-2-butenyl 4-diphosphate + H2O + 2 Oxidized ferredoxin (R08689, EC 1.17.7.1). Catalysed by (E)-4-hydroxy-3-methylbut-2-enyl-diphosphate synthase: ispG (AA0X71_08050).
2-C-Methyl-D-erythritol 2,4-cyclodiphosphate => 1-Hydroxy-2-methyl-2-butenyl 4-diphosphate. 1-Hydroxy-2-methyl-2-butenyl 4-diphosphate + H2O + Oxidized flavodoxin <=> 2-C-Methyl-D-erythritol 2,4-cyclodiphosphate + Reduced flavodoxin (R10859, EC 1.17.7.3). Catalysed by (E)-4-hydroxy-3-methylbut-2-enyl-diphosphate synthase: ispG.

The pathway described above: Terpenoid backbone biosynthesis - Robertmurraya phoenicis
KEGG pathway rpho00900
Class: Metabolism > Metabolism of terpenoids and polyketides
